# RNA processing > messenger ribonucleoparticle (mRNP) export > mRNP remodeling > regulatory factor (LNO1)

Organism: Oropetium thomaeum
Source: MapMan bin assignment (PLAZA 5.0)

Genes assigned to this bin (1):
- Ot_Chr7_g10165

Identifier: 16.10.3.3
Parent bin: RNA processing > messenger ribonucleoparticle (mRNP) export > mRNP remodeling
